Cell division > DNA replication > preinitiation > origin recognition complex > component ORC4
Chenopodium quinoa, MapMan bin assignment (MapMan store resource 546)

Identifier: 13.1.1.1.4
Parent bin: Cell division > DNA replication > preinitiation > origin recognition complex

Genes assigned to this bin (2):
- aur62014211-ra
- aur62042716-ra
